Pathway: Apoptosis - fly - Anopheles nili
KEGG pathway anil04214
Organism: Anopheles nili (Eukaryotes > Animals > Insects > Diptera)
Derived from the reference map by orthology, which does not show that the pathway is active here.
Only part of this genome's gene assignments is listed here.
Class: Cellular Processes > Cell growth and death

Apoptosis, or programmed cell death, is a critical factor in homeostasis in all multicellular organisms, playing a crucial role in removing excess unwanted cells without stimulation of an immune response. Caspases are the central components of the apoptotic response. In Drosophila, Dark promotes activation of the initiator caspase Dronc. Drosophila inhibitor of apoptosis protein 1 (DIAP1) inhibits Dronc and the effector caspases Drice and Dcp-1. RHG family proteins such as Rpr, Hid, Grim, Sickle, and Jafrac-2 promote cell death, in part by disrupting DIAP1's ability to inhibit caspase activity. Proapoptotic proteins such as caspases and RHG proteins are regulated through multiple pathways. The Drosophila steroid hormone ecdysone mediates cell death by controling the up-regulation of a number of proapoptotic genes. Cytotoxic stress such as DNA damage can activate P53, which in turn induces the expression of RHG genes. Eiger can initiate cell death through an IAP-sensitive cell death pathway via JNK signaling. Hid, a member of the RHG family, is negatively regulated by the epidermal growth factor (EGF) receptor-dependent survival signaling and positively regulated by the tumor suppressors Hippo, Salvador, and Warts.

[Interactions and regulation (reference wiring, genes placed by orthology)]
* Key: -> activation, -| inhibition, => induced expression, =| repressed expression, --- binding, -+- dissociation, ..> indirect effect, -/- lost interaction, ... state change.
* 128729233 [CASP7] -| bic; eIF5; Parp1
* Egfr -> Ras85D
* Ras85D -> 128723210 [BRAF]
* 128723210 [BRAF] -> rl

[Genes]
* bic (128725765): nascent polypeptide-associated complex subunit beta [K01527]
* Traf6 (128731925): TNF receptor-associated factor 6 [K03175; EC 2.3.2.27]
* eIF5 (128721462): translation initiation factor 5 [K03262]
* Egfr (128727725): epidermal growth factor receptor [K04361; EC 2.7.10.1]
* 128723210: B-Raf proto-oncogene serine/threonine-protein kinase [K04365; EC 2.7.11.1]
* rl (128727275): mitogen-activated protein kinase 1/3 [K04371; EC 2.7.11.24]
* 128729233: caspase 7 [K04397; EC 3.4.22.60]
* AIF (128727704): apoptosis-inducing factor 1 [K04727; EC 1.-.-.-]
* Marf (128721583): mitofusin 2 [K06030; EC 3.6.5.-]
* Ras85D (128732111): GTPase KRas [K07827]
* Miro (128722886): mitochondrial Rho GTPase 1 [K07870; EC 3.6.5.-]
* 128727481: cytochrome c [K08738]
* 128722144: eukaryotic translation initiation factor 2-alpha kinase 3 [K08860; EC 2.7.11.1]
* Traf4 (128726394): TNF receptor-associated factor 4 [K09848]
* Bruce (128721213): baculoviral IAP repeat-containing protein 6 (apollon) [K10586; EC 2.3.2.23]
* Drp1 (128727777): dynamin 1-like protein [K17065; EC 3.6.5.5]
* Parp1 (128732199): poly [ADP-ribose] polymerase 1 [K24070; EC 2.4.2.30]
